Alanine, aspartate and glutamate metabolism - Helicobacter mustelae
KEGG pathway hms00250
Organism: Helicobacter mustelae (Prokaryotes > Bacteria > Campylobacterota > Helicobacter)
Genes are placed on KEGG's reference pathway by orthology. The organism may not use every step.
Class: Metabolism > Amino acid metabolism

Reactions:
L-Glutamate <=> Ammonia + 2-Oxoglutarate. L-Glutamate + NADP+ + H2O <=> 2-Oxoglutarate + Ammonia + NADPH + H+ (R00248, EC 1.4.1.4). Catalysed by glutamate dehydrogenase (NADP+): gdh (HMU03460).
L-Glutamate => L-Glutamine. ATP + L-Glutamate + Ammonia <=> ADP + Orthophosphate + L-Glutamine (R00253, EC 6.3.1.2). Catalysed by glutamine synthetase: glnA (HMU14230).
L-Glutamine => Ammonia + L-Glutamate. L-Glutamine + H2O <=> L-Glutamate + Ammonia (R00256, EC 3.5.1.2, 6.3.5.5). Catalysed by carbamoyl-phosphate synthase large subunit: carB (HMU08110); carbamoyl-phosphate synthase small subunit: carA (HMU11650); phosphoribosylformylglycinamidine synthase subunit PurQ / glutaminase: purQ (HMU09400).
L-Glutamine => Carbamoyl phosphate. 2 ATP + L-Glutamine + HCO3- + H2O <=> 2 ADP + Orthophosphate + L-Glutamate + Carbamoyl phosphate (R00575, EC 6.3.5.5). Catalysed by carbamoyl-phosphate synthase large subunit: carB; carbamoyl-phosphate synthase small subunit: carA.
L-Glutamine => D-Glucosamine 6-phosphate. L-Glutamine + D-Fructose 6-phosphate <=> L-Glutamate + D-Glucosamine 6-phosphate (R00768, EC 2.6.1.16). Catalysed by glutamine---fructose-6-phosphate transaminase (isomerizing): glmS (HMU14410).
L-Glutamine => 5-Phosphoribosylamine. 5-Phosphoribosylamine + Diphosphate + L-Glutamate <=> L-Glutamine + 5-Phospho-alpha-D-ribose 1-diphosphate + H2O (R01072, EC 2.4.2.14). Catalysed by amidophosphoribosyltransferase: purF (HMU09220).
(S)-1-Pyrroline-5-carboxylate <=> L-Glutamate. (S)-1-Pyrroline-5-carboxylate + NAD+ + 2 H2O <=> L-Glutamate + NADH + H+ (R00707, EC 1.2.1.88). Catalysed by RHH-type transcriptional regulator, proline utilization regulon repressor / proline dehydrogenase / delta 1-pyrroline-5-carboxylate dehydrogenase: putA (HMU02150).
(S)-1-Pyrroline-5-carboxylate <=> L-Glutamate. (S)-1-Pyrroline-5-carboxylate + NADP+ + 2 H2O <=> L-Glutamate + NADPH + H+ (R00708, EC 1.2.1.88). Catalysed by RHH-type transcriptional regulator, proline utilization regulon repressor / proline dehydrogenase / delta 1-pyrroline-5-carboxylate dehydrogenase: putA.
Pyruvate => L-Alanine. L-Alanine + NAD+ + H2O <=> Pyruvate + Ammonia + NADH + H+ (R00396, EC 1.4.1.1). Catalysed by alanine dehydrogenase: ald (HMU01260), HMU04860.
L-Aspartate <=> Oxaloacetate. L-Aspartate + 2-Oxoglutarate <=> Oxaloacetate + L-Glutamate (R00355, EC 2.6.1.1). Catalysed by aspartate aminotransferase: aspB (HMU07490).
L-Asparagine => L-Aspartate. L-Asparagine + H2O <=> L-Aspartate + Ammonia (R00485, EC 3.5.1.1). Catalysed by L-asparaginase: asnB (HMU14420).
L-Aspartate => Fumarate. L-Aspartate <=> Fumarate + Ammonia (R00490, EC 4.3.1.1). Catalysed by aspartate ammonia-lyase: aspA (HMU03670).
L-Aspartate => N6-(1,2-Dicarboxyethyl)-AMP. GTP + IMP + L-Aspartate <=> GDP + Orthophosphate + N6-(1,2-Dicarboxyethyl)-AMP (R01135, EC 6.3.4.4). Catalysed by adenylosuccinate synthase: purA (HMU02050).
N6-(1,2-Dicarboxyethyl)-AMP => Fumarate. N6-(1,2-Dicarboxyethyl)-AMP <=> Fumarate + AMP (R01083, EC 4.3.2.2). Catalysed by adenylosuccinate lyase: purB (HMU12500).
L-Aspartate => N-Carbamoyl-L-aspartate. Carbamoyl phosphate + L-Aspartate <=> Orthophosphate + N-Carbamoyl-L-aspartate (R01397, EC 2.1.3.2). Catalysed by aspartate carbamoyltransferase catalytic subunit: pyrB (HMU05660).
L-Aspartate => N-(L-Arginino)succinate. ATP + L-Citrulline + L-Aspartate <=> AMP + Diphosphate + N-(L-Arginino)succinate (R01954, EC 6.3.4.5). Catalysed by argininosuccinate synthase: argG (HMU13820).
N-(L-Arginino)succinate => Fumarate. N-(L-Arginino)succinate <=> Fumarate + L-Arginine (R01086, EC 4.3.2.1). Catalysed by argininosuccinate lyase: argH (HMU08410).
